A KEGG organism pathway
Organism: Xenopus laevis (African clawed frog) (Eukaryotes > Animals > Amphibians > Anura)
Derived from the reference map by orthology, which does not show that the pathway is active here.

Interactions and regulation (reference wiring, genes placed by orthology):
- Key: -> activation, -| inhibition, => induced expression, =| repressed expression, --- binding, -+- dissociation, ..> indirect effect, -/- lost interaction, ... state change.
- dchs1.L group (dchs1.L, dchs1.S, dchs2.L, 108704336 [DCHS1_2]) -> the complex of wwc1.L/wwc1.S + nf2.L/nf2.S/108708338 [NF2] + frmd6.L/frmd6.S (indirect effect)
- rassf1.L/rassf1.S -> stk3.L/stk3.S
- stk3.L/stk3.S -> lats2.L/lats2.S/lats1.S; mob1b.S group (mob1b.S, mob1a.S, mob1a.L, mob1b.L) (phosphorylation)
- lats2.L/lats2.S/lats1.S -| yap1.S group (yap1.S, yap1.L, wwtr1.S, wwtr1.L) (phosphorylation)
- rassf6.S/rassf6.L -| stk3.L/stk3.S
- fat4.S/fat4.L -> the complex of wwc1.L/wwc1.S + nf2.L/nf2.S/108708338 [NF2] + frmd6.L/frmd6.S (indirect effect)
- csnk1e.S/csnk1e.L -> the complex of wwc1.L/wwc1.S + nf2.L/nf2.S/108708338 [NF2] + frmd6.L/frmd6.S (indirect effect)
- wwc1.L/wwc1.S -> the complex of sav1.S/sav1.L + stk3.L/stk3.S (indirect effect)
- rassf4.L/rassf2.S/rassf2.L -| stk3.L/stk3.S
- lats2.L/lats2.S/lats1.S -| yap1.S/yap1.L (phosphorylation)
- wtip.L/wtip.S/limd1.L -| sav1.S/sav1.L; lats2.L/lats2.S/lats1.S
- yap1.S group --- tead1.S group (tead1.S, tead2.L, tead1.L, tead2.S)
- dchs1.L group -> the complex of wwc1.L/wwc1.S + nf2.L/nf2.S/108708338 [NF2] (indirect effect)
- fat4.S/fat4.L -> the complex of wwc1.L/wwc1.S + nf2.L/nf2.S/108708338 [NF2] (indirect effect)
- csnk1e.S/csnk1e.L -> the complex of wwc1.L/wwc1.S + nf2.L/nf2.S/108708338 [NF2] (indirect effect)
- wwc1.L/wwc1.S -> the complex of sav1.S/sav1.L + stk3.L/stk3.S (indirect effect)
- yap1.S/yap1.L --- tead1.S group
- lats2.L/lats2.S/lats1.S -| yap1.S/yap1.L
- pak1.S/pak1.L -> tead1.S group (indirect effect)

Genes:
- pak1.S (398126): p21-activated kinase 1 [K04409; EC 2.7.11.1]
- pak1.L (398782): uncharacterized protein LOC398782 [K04409; EC 2.7.11.1]
- stk3.L (108719348): serine/threonine-protein kinase 3-like isoform X1 [K04412]
- stk3.S (432210): serine/threonine-protein kinase 3 [K04412]
- mob1b.S (108706755): MOB kinase activator 1 [K06685]
- mob1a.S (108712777): MOB kinase activator 1 [K06685]
- mob1a.L (398675): MOB kinase activator 1 [K06685]
- mob1b.L (443567): MOB kinase activator 1 [K06685]
- lats2.L (108708723): serine/threonine-protein kinase LATS2 [K08791; EC 2.7.11.1]
- lats2.S (108709970): serine/threonine-protein kinase LATS2 [K08791; EC 2.7.11.1]
- lats1.S (447699): large tumor suppressor kinase 1 S homeolog [K08791; EC 2.7.11.1]
- csnk1e.S (108715790): casein kinase I [K08960; EC 2.7.11.1]
- csnk1e.L (399381): TPTEP2-CSNK1E readthrough L homeolog [K08960; EC 2.7.11.1]
- tead1.S (100126656): TEA domain family member 1 (SV40 transcriptional enhancer factor) S homeolog [K09448]
- tead2.L (108696747): transcriptional enhancer factor TEF-1 isoform X1 [K09448]
- tead1.L (108713739): transcriptional enhancer factor TEF-1 isoform X1 [K09448]
- tead2.S (447700): TEA domain transcription factor 4 S homeolog [K09448]
- rassf1.L (100036863): Ras association domain-containing protein 1 [K09850]
- rassf1.S (444407): Ras association domain-containing protein 1 [K09850]
- rassf4.L (108696347): Ras association domain-containing protein 2/4 [K09851]
- rassf2.S (108712761): Ras association domain-containing protein 2/4 [K09851]
- rassf2.L (779118): Ras association domain-containing protein 2/4 [K09851]
- rassf6.S (379164): Ras association domain-containing protein 6 [K09854]
- rassf6.L (495337): Ras association domain-containing protein 6 [K09854]
- 108704336: protocadherin-23-like [K16507]
- dchs1.L (108707609): protocadherin-16 isoform X1 [K16507]
- dchs1.S (108710100): protocadherin-16 [K16507]
- dchs2.L (108719608): protocadherin-23 [K16507]
- fat4.S (108706693): protocadherin Fat 4 [K16669]
- fat4.L (108710139): protocadherin Fat 4 [K16669]
- wtip.L (100127345): Wilms tumor protein 1-interacting protein homolog [K16682]
- wtip.S (108704088): Wilms tumor protein 1-interacting protein homolog [K16682]
- limd1.L (779085): LIM domain-containing protein 1 [K16682]
- 108708338: merlin isoform X2 [K16684]
- nf2.L (108715396): merlin isoform X1 [K16684]
- nf2.S (446792): neurofibromin 2 (merlin) S homeolog [K16684]
- wwc1.L (108710915): protein KIBRA [K16685]
- wwc1.S (398452): protein KIBRA [K16685]
- sav1.S (108699791): scaffold protein salvador [K16686]
- sav1.L (447543): scaffold protein salvador [K16686]
- yap1.S (100381098): transcriptional coactivator YAP1 [K16687]
- yap1.L (100653494): transcriptional coactivator YAP1 [K16687]
- wwtr1.S (108718146): WW domain-containing transcription regulator protein 1 [K16820]
- wwtr1.L (496155): WW domain-containing transcription regulator protein 1 [K16820]
- frmd6.L (108698770): FERM domain-containing protein 6 [K16822]
- frmd6.S (108699785): FERM domain-containing protein 6 [K16822]

This pathway is Hippo signaling pathway - multiple species - Xenopus laevis (African clawed frog).
KEGG pathway xla04392
Class: Environmental Information Processing > Signal transduction

Hippo signaling pathways control diverse aspects of cell proliferation, survival, and morphogenesis in eukaryotes. The core organization of these networks is conserved over a billion years of evolution, with related forms described in animals and fungi. In Drosophila and mammals, Hippo/MST co-operate with Mats/Mob1 and Salvador/WW45 to activate Warts/LATS, which negatively regulates Yorkie/YAP. Yorkie/YAP interact with Scalloped/TEAD to promote gene transcriptions and control organ size through the balance between cell proliferation and apoptosis. In C. elegans, WTS-1 YAP-1 EGL-44 axis is conserved and regulates thermotolerance and healthy lifespan. In S. cerevisiae, the LATS-related Dbf2 or Dbf20 kinase in complex with Mob1 controls mitotic exit and cytokinesis, and the Hippo/MST family of kinases, STE-20, modulates Tec1, the putative yeast TEAD ortholog.
